(R,R)-butane-2,3-diol biosynthesis in Flagellimonas lutimaris

Class: Polyol metabolism. Proteins placed by automatic annotation (unreviewed entries).

Other members. Genes: D2V08_15795 (A0A3A1N6L6)
